Tetrahydrofolate biosynthesis in Isobaculum melis

Class: Cofactor biosynthesis. Proteins placed by automatic annotation (unreviewed entries).

Sub-pathway: 2-amino-4-hydroxy-6-hydroxymethyl-7,8-dihydropteridine diphosphate from 7,8-dihydroneopterin triphosphate
Step 3 of 4: dihydroneopterin aldolase (EC 4.1.2.25). Genes: SAMN04488559_102314 (A0A1H9QVT2)
  7,8-dihydroneopterin = 6-hydroxymethyl-7,8-dihydropterin + glycolaldehyde [RHEA:10540]
Step 4 of 4: 2-amino-4-hydroxy-6-hydroxymethyldihydropteridine diphosphokinase (EC 2.7.6.3). Genes: SAMN04488559_102315 (A0A1H9QXK9)
  6-hydroxymethyl-7,8-dihydropterin + ATP = (7,8-dihydropterin-6-yl)methyl diphosphate + AMP + H(+) [RHEA:11412]

Sub-pathway: 7,8-dihydrofolate from 2-amino-4-hydroxy-6-hydroxymethyl-7,8-dihydropteridine diphosphate and 4-aminobenzoate
Step 1 of 2: dihydropteroate synthase (EC 2.5.1.15). Genes: SAMN04488559_102318 (A0A1H9QVU9)
  (7,8-dihydropterin-6-yl)methyl diphosphate + 4-aminobenzoate = 7,8-dihydropteroate + diphosphate [RHEA:19949]

Sub-pathway: 5,6,7,8-tetrahydrofolate from 7,8-dihydrofolate
Step 1 of 1: dihydrofolate reductase (EC 1.5.1.3). Genes: SAMN04488559_105147 (A0A1H9RWK4)
  (6S)-5,6,7,8-tetrahydrofolate + NADP(+) = 7,8-dihydrofolate + NADPH + H(+) [RHEA:15009]
